A KEGG organism pathway
Organism: Streptomyces formicae (Prokaryotes > Bacteria > Actinomycetota > Streptomyces)
Derived from the reference map by orthology, which does not show that the pathway is active here.

## Genes
* KY5_2715c: Cytoplasmic axial filament protein CafA and Ribonuclease G [K08300; EC 3.1.26.12]
* KY5_3293c: Enolase [K01689; EC 4.2.1.11]
* KY5_4321c: Enolase [K01689; EC 4.2.1.11]
* KY5_5865: Polyribonucleotide nucleotidyltransferase [K00962; EC 2.7.7.8]
* KY5_4721: ATP-dependent DNA helicase RecQ [K03654; EC 5.6.2.4]
* KY5_5947c: ATP-dependent DNA helicase RecQ [K03654; EC 5.6.2.4]
* KY5_3419c: Transcription termination factor Rho [K03628]
* KY5_5475: Transcription termination factor Rho [K03628]
* KY5_5873: Ribonuclease J2 (endoribonuclease in RNA processing) [K12574; EC 3.1.-.-]
* KY5_4232: Chaperone protein DnaK [K04043]
* KY5_6293c: Chaperone protein HscA [K04043]
* KY5_6294c: Chaperone protein DnaK [K04043]
* KY5_6876: Chaperone protein DnaK [K04043]
* KY5_3669c: Heat shock protein 60 family chaperone GroEL [K04077; EC 5.6.1.7]
* KY5_4851: Heat shock protein 60 family chaperone GroEL [K04077; EC 5.6.1.7]
* KY5_3806: Polyphosphate kinase [K00937; EC 2.7.4.1]
* KY5_7207c: UDP-galactose-lipid carrier transferase [K22468; EC 2.7.4.34]
* KY5_4047c: tRNA nucleotidyltransferase [K00974; EC 2.7.7.72, 3.1.3.-, 3.1.4.-]

This pathway is RNA degradation - Streptomyces formicae.
KEGG pathway sfk03018
Class: Genetic Information Processing > Folding, sorting and degradation

The correct processing, quality control and turnover of cellular RNA molecules are critical to many aspects in the expression of genetic information. In eukaryotes, two major pathways of mRNA decay exist and both pathways are initiated by poly(A) shortening of the mRNA. In the 5' to 3' pathway, this is followed by decapping which then permits the 5' to 3' exonucleolytic degradation of transcripts. In the 3' to 5' pathway, the exosome, a large multisubunit complex, plays a key role. The exosome exists in archaeal cells, too. In bacteria, endoribonuclease E, a key enzyme involved in RNA decay and processing, organizes a protein complex called degradosome. RNase E or R interacts with the phosphate-dependent exoribonuclease polynucleotide phosphorylase, DEAD-box helicases, and additional factors in the RNA-degrading complex.
